L-methionine biosynthesis via de novo pathway in Blastochloris viridis

Class: Amino-acid biosynthesis. Proteins placed by automatic annotation (unreviewed entries).

Sub-pathway: L-homocysteine from O-succinyl-L-homoserine
Step 1 of 1. Genes: metZ (BVIRIDIS_19570, A0A0H5BC02)
  O-succinyl-L-homoserine + hydrogen sulfide = L-homocysteine + succinate [RHEA:27826]

Sub-pathway: L-homoserine from L-aspartate
Step 1 of 3: aspartate kinase (EC 2.7.2.4). Genes: lysC_1 (BVIRIDIS_30650, A0A0P0J8P6)
  L-aspartate + ATP = 4-phospho-L-aspartate + ADP [RHEA:23776]
Step 2 of 3: aspartate-semialdehyde dehydrogenase (EC 1.2.1.11). Genes: asd2 (BVIRIDIS_27460, A0A0P0JKR6)
  L-aspartate 4-semialdehyde + phosphate + NADP(+) = 4-phospho-L-aspartate + NADPH + H(+) [RHEA:24284]

Sub-pathway: L-methionine from L-homocysteine (MetE route)
Step 1 of 1: 5-methyltetrahydropteroyltriglutamate--homocysteine S-methyltransferase (EC 2.1.1.14). Genes: metE_1 (BVIRIDIS_15570, A0A0H5BQ17)
  5-methyltetrahydropteroyltri-L-glutamate + L-homocysteine = tetrahydropteroyltri-L-glutamate + L-methionine [RHEA:21196]

Sub-pathway: L-methionine from L-homocysteine (MetH route)
Step 1 of 1: methionine synthase (EC 2.1.1.13). Genes: metH (BVIRIDIS_31530, A0A0H5B8L7)
  (6S)-5-methyl-5,6,7,8-tetrahydrofolate + L-homocysteine = (6S)-5,6,7,8-tetrahydrofolate + L-methionine [RHEA:11172]

Sub-pathway: O-acetyl-L-homoserine from L-homoserine
Step 1 of 1: homoserine O-acetyltransferase (EC 2.3.1.31). Genes: metX (BVIRIDIS_29240, A0A0H5B979)
  L-homoserine + acetyl-CoA = O-acetyl-L-homoserine + CoA [RHEA:13701]

Not placed at a step:
Other members. Genes: hom (BVIRIDIS_12030, A0A0H5BHF5)
